Beta-alanine biosynthesis I

Organism: Corchorus olitorius
Source: Plant Reactome R-COL-1119567; GO: beta-alanine biosynthetic process (GO:0019483)

Inferred computationally, by protein orthology, from the curated rice pathway; names of forms and residue numbers follow that pathway's proteins.

Part of: Amino acid biosynthesis

Steps, following the curated links (steps without a link are placed after those that make their inputs):

Step 1: Conversion of spermidine to spermine
Reaction: SPM + H2O2 + 3-aminopropionaldehyde -> O2 + SPN + H2O
Location: cytosol
Enzyme or catalyst: A0A1R3JA41 [plasma membrane], spermine oxidase activity (EC 1.5.3.16)
Where:
  SPM = spermidine(3+)
  3-aminopropionaldehyde = 3-aminopropanal
  SPN = spermine(4+)

Step 2: Conversion of spermine to spermidine
Reaction: SPN + O2 + H2O -> SPM + H2O2 + 3-aminopropionaldehyde
Location: cytosol
Enzyme or catalyst: A0A1R3KSN4 [plasma membrane], spermine oxidase activity (EC 1.5.3.16)

Step 3: Conversion of spermidine to 1,3-diaminopropane
Reaction: H2O + hydrogen acceptor + SPM -> hydrogen donor + 4-aminobutanal + 1,3-diaminopropane
Location: cytosol
Enzyme or catalyst: A0A1R3KSN4 [plasma membrane], obsolete spermidine oxidase (propane-1,3-diamine-forming) activity (EC 1.5.3.14)
Where:
  1,3-diaminopropane = trimethylenediamine
Next: step 4

Step 4: Conversion of 1,3-diaminopropane to 3-aminopropionaldehyde
Reaction: 1,3-diaminopropane + H2O + O2 -> 3-aminopropionaldehyde + NH3 + H2O2
Location: cytosol
Enzyme or catalyst: Homologues of Amine oxidase, primary methylamine oxidase activity (EC 1.4.3.21)
Where:
  Homologues of Amine oxidase = any of A0A1R3FX73, A0A1R3FX83, A0A1R3FX65, A0A1R3FX62
Next: step 5

Step 5: Conversion of 3-aminopropionaldehyde to beta-alanine
Reaction: 3-aminopropionaldehyde + NAD(P)+ + H2O -> b-Ala + NAD(P)H
Location: cytosol
Enzyme or catalyst: Homologues of Aldehyde dehydrogenase, aldehyde dehydrogenase (NAD+) activity (EC 1.2.1.3)
Where:
  NAD(P)+ = any of NAD+, NADP+
  b-Ala = beta-alanine zwitterion
  NAD(P)H = any of NADH, NADPH
  Homologues of Aldehyde dehydrogenase = any of A0A1R3JAH2, A0A1R3H725
Leads on, in another pathway, to: Beta-alanine methylation (in Beta-alanine betaine biosynthesis); Beta-alanine betaine biosynthesis

Members (8): A0A1R3FX62, A0A1R3FX65, A0A1R3FX73, A0A1R3FX83, A0A1R3H725, A0A1R3JA41, A0A1R3JAH2, A0A1R3KSN4